Organism: Eragrostis curvula

Inferred computationally, by protein orthology, from the curated rice pathway; names of forms and residue numbers follow that pathway's proteins.

Steps:

Step 1. (+)-abscisic acid 8'-hydroxylase
ABA + NADPH + H+ + O2 -> 8'-hydroxyabscisate + NADP+ + H2O
Location: cytosol
Catalysed by: (+)-abscisic acid 8'-hydroxylase, (+)-abscisic acid 8'-hydroxylase activity (EC 1.14.14.137)
Where:
  ABA = (+)-abscisate
  (+)-abscisic acid 8'-hydroxylase = any of EJB05_19649, EJB05_43301

Genes (2): EJB05_19649, EJB05_43301

These steps make up the pathway: Phaseic acid biosynthesis
Plant Reactome R-ECU-1119609; GO: phaseic acid biosynthetic process (GO:0010379)

Part of: Secondary metabolism